Organism: Lolium perenne
Source: MapMan bin assignment (PLAZA 5.0)

Genes assigned to this bin (14):
V3.Lp_chr7_0.1G7654, V3.Lp_chr6_0G15034, V3.Lp_chr2_0G17506, V3.Lp_chr7_0.1G1152, V3.Lp_chr2_0G2594, V3.Lp_chr6_0G2876, V3.Lp_chr7_0.1G3034, V3.Lp_chr4_0G7028, V3.Lp_chr4_0G20406, V3.Lp_chr6_0G15310, V3.Lp_chr6_0G11670, V3.Lp_chr4_0G22138, V3.Lp_chr6_0G14798, V3.Lp_chr7_0.1G2748

MapMan bin: RNA biosynthesis > transcriptional regulation > C2C2 transcription factor superfamily > transcription factor (BBX-CO)
Identifier: 15.5.1.2
Parent bin: RNA biosynthesis > transcriptional regulation > C2C2 transcription factor superfamily
